Organism: Actinoplanes friuliensis DSM 7358, genome GCF_000494755.1 (Actinomycetota); 9 of 11 orthologous groups of one pathway present.

- Gdh, Glucose 1-dehydrogenase (COG1063; EC 1.1.1.47): AFR_RS02930 (WP_023357808.1, 329 aa), AFR_RS03165 (WP_023357856.1, 394 aa), AFR_RS13770 (WP_023361081.1, 391 aa), AFR_RS14175 (WP_238547279.1, 190 aa), AFR_RS14370 (WP_023361197.1, 350 aa), AFR_RS14600 (WP_023361243.1, 340 aa), AFR_RS17500 (WP_023361976.1, 358 aa), AFR_RS19795 (WP_023362568.1, 415 aa), AFR_RS19915 (WP_023362593.1, 327 aa), AFR_RS21980 (WP_023363005.1, 352 aa), AFR_RS23570 (WP_238547124.1, 344 aa), AFR_RS24455 (WP_023363719.1, 390 aa), AFR_RS27280 (WP_041841173.1, 349 aa), AFR_RS28870 (WP_238547399.1, 379 aa), AFR_RS29245 (WP_023560423.1, 343 aa), AFR_RS34930 (WP_023561544.1, 342 aa), AFR_RS47795 (WP_238547278.1, 96 aa)
  (1) D-glucose + NADP(+) = D-glucono-1,5-lactone + NADPH + H(+). (2) D-glucose + NAD(+) = D-glucono-1,5-lactone + NADH + H(+)
- Gld, Glucose 1-dehydrogenase (COG2303; EC 1.1.5.9): AFR_RS18600 (WP_023362342.1, 518 aa), AFR_RS34940 (WP_023561546.1, 551 aa), AFR_RS46070 (WP_274519508.1, 399 aa)
  a quinone + D-glucose = D-glucono-1,5-lactone + a quinol
- Gnl, Gluconolactonase (COG3386; EC 3.1.1.17): AFR_RS03240 (WP_023357871.1, 364 aa), AFR_RS08730 (WP_023359548.1, 306 aa), AFR_RS10815 (WP_023360303.1, 307 aa), AFR_RS15305 (WP_023361385.1, 298 aa), AFR_RS19965 (WP_023362603.1, 261 aa), AFR_RS28180 (WP_023560209.1, 341 aa)
  D-glucono-1,5-lactone + H2O = D-gluconate + H(+)
- GntF, Gluconate kinase (COG1070; EC 2.7.1.12): AFR_RS07115 (WP_023359225.1, 471 aa), AFR_RS14410 (WP_023361205.1, 493 aa), AFR_RS27060 (WP_023364551.1, 523 aa), AFR_RS47605 (WP_023357888.1, 561 aa)
  D-gluconate + ATP = 6-phospho-D-gluconate + ADP + H(+)
- Gad, Gluconate dehydratase (COG4948; EC 4.2.1.39): AFR_RS19015 (WP_023362419.1, 371 aa), AFR_RS20680 (WP_023362746.1, 402 aa), AFR_RS25410 (WP_023363908.1, 433 aa), AFR_RS26255 (WP_041841151.1, 421 aa), AFR_RS29225 (WP_023560419.1, 395 aa)
  D-gluconate = 2-dehydro-3-deoxy-D-gluconate + H2O
- CutA, Glyceraldehyde dehydrogenase large chain (COG1529; EC 1.2.99.8): AFR_RS19190 (WP_023362452.1, 738 aa), AFR_RS22940 (WP_023363322.1, 892 aa), AFR_RS27325 (WP_023560039.1, 798 aa), AFR_RS34965 (WP_023561550.1, 688 aa)
  D-glyceraldehyde + A + H2O = (R)-glycerate + AH2 + H(+)
- CutB, Glyceraldehyde dehydrogenase medium chain (COG1319; EC 1.2.99.8): AFR_RS14515 (WP_041840866.1, 284 aa), AFR_RS19195 (WP_023362453.1, 323 aa), AFR_RS22945 (WP_023363324.1, 268 aa), AFR_RS27335 (WP_023560041.1, 292 aa), AFR_RS34970 (WP_023561551.1, 327 aa)
  D-glyceraldehyde + A + H2O = (R)-glycerate + AH2 + H(+)
- CutC, Glyceraldehyde dehydrogenase small chain (COG2080; EC 1.2.99.8): AFR_RS14510 (WP_158510543.1, 87 aa), AFR_RS19200 (WP_041840980.1, 171 aa), AFR_RS22940 (WP_023363322.1, 892 aa), AFR_RS27330 (WP_023560040.1, 174 aa), AFR_RS34975 (WP_023561552.1, 161 aa)
  D-glyceraldehyde + A + H2O = (R)-glycerate + AH2 + H(+)
- GarK, Glycerate 2-kinase (COG1929; EC 2.7.1.165): AFR_RS09475 (WP_023359767.1, 378 aa)
  (R)-glycerate + ATP = (2R)-2-phosphoglycerate + ADP + H(+)
Not found in this genome: GntK (COG3265), GckA (COG2379)

Pathway or system: Non-phosphorylated Entner-Doudoroff pathway.
